Alanine and aspartate metabolism in Obesumbacterium proteus DSM 2777
Subsystem of AGORA2 Obesumbacterium proteus DSM 2777, a genome-scale metabolic model of Obesumbacterium proteus DSM 2777, version 2.01. It holds 9 reactions and 10 genes.
Reactions are grouped by the subsystem they have in other AGORA2 strains.

1. Alanine Racemase, EC 5.1.1.1
   L-alanine <=> D-alanine  (cytoplasm)
   Genes: DSM2777_RS01365

2. D-alanine--D-alanine ligase (EC 6.3.2.4)
   2 D-alanine + ATP => ADP + D-Alanyl-D-alanine + H+ + phosphate  (cytoplasm)

3. D-Amino acid dehydrogenase, EC 1.4.99.1
   D-alanine + FAD + H2O => FADH2 + Ammonium + Pyruvate  (cytoplasm)
   Genes: DSM2777_RS10015

4. Argininosuccinate Lyase, EC 4.3.2.1
   N(omega)-(L-Arginino)succinate <=> L-arginine + Fumarate  (cytoplasm)
   Genes: DSM2777_RS03440

5. Argininosuccinate Synthase, EC 6.3.4.5
   L-aspartate + ATP + L-citrulline => AMP + N(omega)-(L-Arginino)succinate + H+ + Diphosphate  (cytoplasm)
   Genes: DSM2777_RS03435

6. asparagine synthetase, EC 6.3.1.1
   L-aspartate + ATP + Ammonium => AMP + L-asparagine + H+ + Diphosphate  (cytoplasm)
   Genes: DSM2777_RS02515

7. L-Asparagine Amidohydrolase / Cyanoamino Acid Metabolism / Nitrogen Metabolism Ec:3.5.1.1 Ec:3.5.1.38
   L-asparagine + H2O => L-aspartate + Ammonium  (cytoplasm)
   Genes: DSM2777_RS13520

8. L-aspartase, EC 4.3.1.1
   L-aspartate => Fumarate + Ammonium  (cytoplasm)
   Genes: DSM2777_RS23405

9. Aspartate Transaminase, EC 2.6.1.1
   2-Oxoglutarate + L-aspartate <=> L-glutamate + Oxaloacetate  (cytoplasm)
   Genes: DSM2777_RS18775 or DSM2777_RS14870 or DSM2777_RS13660